N(7)-methylguanine-tRNA biosynthesis in Gilliamella bombicola

Class: tRNA modification. Proteins placed by automatic annotation (unreviewed entries).

Member: tRNA (guanine(46)-N(7))-methyltransferase (EC 2.1.1.33). Genes: trmB (GA0061081_101275, A0A1C3Z6W7)
  guanosine(46) in tRNA + S-adenosyl-L-methionine = N(7)-methylguanosine(46) in tRNA + S-adenosyl-L-homocysteine [RHEA:42708]
